Complex: Predicted complex DGKG-ZC2HC1A
Organism: Homo sapiens
Complex Portal accession: CPX-24034

Components:
1. DGKG (Diacylglycerol kinase gamma, UniProt P49619)
2. ZC2HC1A (Zinc finger C2HC domain-containing protein 1A, UniProt Q96GY0)

hu.MAP: huMAP3_12593.1
Evidence: machine learning method evidence used in automatic assertion (ECO:0008004)